Organism: Vitis vinifera
Source: GrapeCyc enzyme list, placed on PMN pathways by enzyme name (computationally predicted pathway/genome database)

Steps:
1. ATP [in] + molybdate [out] + H2O [in] => ADP [in] + phosphate [in] + molybdate [in] + H+ [in] (EC 7.3.2.5; location: inner membrane (sensu Gram-negative Bacteria))
   enzyme: transport of molybdate, encoded by Vitvi02g01669, Vitvi12g00201, Vitvi06g01290
2. H+ + molybdopterin + ATP => adenylyl-molybdopterin + diphosphate (EC 2.7.7.75)
   enzyme: molybdopterin adenylyltransferase, encoded by Vitvi06g01004
3. adenylyl-molybdopterin + molybdate + H+ => MoO2-molybdopterin cofactor + AMP + H2O (EC 2.10.1.1)
   enzyme: molybdopterin molybdotransferase, encoded by Vitvi06g01004
   follows step 1

Genes (4): Vitvi02g01669, Vitvi12g00201, Vitvi06g01290, Vitvi06g01004

This is the pathway molybdenum cofactor biosynthesis

Identifier: PWY-8171
Synonyms: moco biosynthesis; molybdopterin biosynthesis
Pathway class: Molybdenum-Containing Cofactor Biosynthesis
Linked pathways: MoO2(OH)-molybdopterin cofactor -> bis(guanylyl molybdenum cofactor) biosynthesis -> guanylyl molybdenum cofactor biosynthesis -> cytidylyl molybdenum cofactor biosynthesis; molybdopterin -> molybdenum cofactor biosynthesis; MoO2-molybdopterin cofactor -> bis(guanylyl molybdenum cofactor) biosynthesis -> guanylyl molybdenum cofactor biosynthesis -> cytidylyl molybdenum cofactor biosynthesis; MoO2-molybdopterin cofactor -> bis(guanylyl molybdenum cofactor) biosynthesis -> cytidylyl molybdenum cofactor biosynthesis -> guanylyl molybdenum cofactor biosynthesis
Evidence in the reference record: experimental
